One subsystem of 701042.4 (emmamglass/ProbioticsAndWomensHealth), a genome-scale metabolic model of Mycobacterium marseillense: 43 reactions and 101 genes.
The model file names no subsystems; reactions are grouped by the subsystem or pathway that their identifiers have in BiGG, VMH, KEGG or MetaCyc, so a group may be only a fragment of its pathway.
Gene identifiers with a prefix, such as mkn:MKAN_15770, appear to be sequence matches in KEGG and can belong to other species.

- R-3-hydroxypalmitoyl-acyl-carrierprotein- + NADP + 2 H+ <-> 3-oxohexadecanoyl-acp + NADPH in the cytosol. (3R)-3-Hydroxypalmitoyl-[acyl-carrier-protein]:NADP+ oxidoreductase (EC 1.1.1.100, 2.3.1.85, 2.3.1.86), encoded by mkn:MKAN_15770 or mmal:CKJ54_24320 or hyb:Q5W_03365 or mmal:CKJ54_02490 or aba:Acid345_0265 or cpeg:CPELA_02550 or swi:Swit_0331 or bja:bll1230 or mmal:CKJ54_06915 or cthm:CFE_0983 or mmal:CKJ54_08635 or mgi:Mflv_2071 or csa:Csal_0785 or spsy:AZE41_06170 or mav:MAV_2962 or ndk:I601_0570 or bsd:BLASA_4409 or mmal:CKJ54_09310 or mmal:CKJ54_08275 or sma:SAVERM_7259 or hyj:FHG12_14390 or mgro:FZ046_26285 or brw:GOP56_10450 or hqi:H9L05_06265 or mmal:CKJ54_19295 or mmal:CKJ54_13015 or ast:Asulf_00050 or cmi:CMM_1115 or mmal:CKJ54_02965 or sacg:FDZ84_06455 or palg:HFP57_01350 or paut:Pdca_26420 or mmal:CKJ54_03775 or mmal:CKJ54_22995 or mmal:CKJ54_08110 or bts:Btus_3057 or mmal:CKJ54_24255 or pko:PKOR_18575 or mmal:CKJ54_08270 or dwd:DSCW_59060 or dwd:DSCW_59070 or rer:RER_51740 or mmal:CKJ54_11040 or mgro:FZ046_02220 or amd:AMED_4941 or apre:CNX65_20595 or mmal:CKJ54_19130 or mmal:CKJ54_06990 or mmal:CKJ54_07300.
- Myristoyl-ACP + Malonyl-acyl-carrierprotein- <-> CO2 + 3-oxohexadecanoyl-acp + ACP in the cytosol. 3-oxoacyl-[acyl-carrier-protein] synthase (EC 2.3.1.179, 2.3.1.180, 2.3.1.41), encoded by cpeg:CPELA_02550 or mtj:J112_20430 or pfla:Pflav_056890 or msm:MSMEG_1204 or mmal:CKJ54_07300.
- Acetyl-ACP + Malonyl-acyl-carrierprotein- <-> CO2 + Acetoacetyl-ACP + ACP in the cytosol. Acetoacetyl-[Acyl-Carrier Protein] Synthase (EC 2.3.1.179, 2.3.1.180, 2.3.1.41), encoded by cpeg:CPELA_02550 or mtj:J112_20430 or pfla:Pflav_056890 or msm:MSMEG_1204 or mmal:CKJ54_07300.
- (R)-3-Hydroxybutanoyl-[acyl-carrier protein] + NADP <-> Acetoacetyl-ACP + NADPH in the cytosol. (3R)-3-Hydroxybutanoyl-[acyl-carrier protein]:NADP+ oxidoreductase (EC 1.1.1.100, 2.3.1.85, 2.3.1.86), encoded by mkn:MKAN_15770 or mmal:CKJ54_24320 or hyb:Q5W_03365 or mmal:CKJ54_02490 or aba:Acid345_0265 or cpeg:CPELA_02550 or swi:Swit_0331 or bja:bll1230 or mmal:CKJ54_06915 or cthm:CFE_0983 or mmal:CKJ54_08635 or mgi:Mflv_2071 or csa:Csal_0785 or spsy:AZE41_06170 or mav:MAV_2962 or ndk:I601_0570 or bsd:BLASA_4409 or mmal:CKJ54_09310 or mmal:CKJ54_08275 or sma:SAVERM_7259 or hyj:FHG12_14390 or mgro:FZ046_26285 or brw:GOP56_10450 or hqi:H9L05_06265 or mmal:CKJ54_19295 or mmal:CKJ54_13015 or ast:Asulf_00050 or cmi:CMM_1115 or mmal:CKJ54_02965 or sacg:FDZ84_06455 or palg:HFP57_01350 or paut:Pdca_26420 or mmal:CKJ54_03775 or mmal:CKJ54_22995 or mmal:CKJ54_08110 or bts:Btus_3057 or mmal:CKJ54_24255 or pko:PKOR_18575 or mmal:CKJ54_08270 or dwd:DSCW_59060 or dwd:DSCW_59070 or rer:RER_51740 or mmal:CKJ54_11040 or mgro:FZ046_02220 or amd:AMED_4941 or apre:CNX65_20595 or mmal:CKJ54_19130 or mmal:CKJ54_06990 or mmal:CKJ54_07300.
- hexadecanoyl-acp + H+ + Malonyl-acyl-carrierprotein- <-> 3-Oxostearoyl-[acp] + CO2 + ACP in the cytosol. 3-Oxoacyl-[Acyl-Carrier-Protein] Synthase Homolog (EC 2.3.1.-, 2.3.1.179, 2.3.1.41), encoded by cpeg:CPELA_02550 or mtj:J112_20430 or pfla:Pflav_056890 or msm:MSMEG_1204 or mmal:CKJ54_07300.
- Dodecanoyl-ACP + Malonyl-acyl-carrierprotein- <-> CO2 + 3-oxotetradecanoyl-acp + ACP in the cytosol. Beta-Ketoacyl-Acp Synthetase (EC 2.3.1.179, 2.3.1.180, 2.3.1.41), encoded by cpeg:CPELA_02550 or mtj:J112_20430 or pfla:Pflav_056890 or msm:MSMEG_1204 or mmal:CKJ54_07300.
- HMA + NADP <-> 3-oxotetradecanoyl-acp + NADPH in the cytosol. 3-Oxo-Meristoyl-[Acyl-Carrier Protein] Reductase (EC 1.1.1.100, 2.3.1.85, 2.3.1.86), encoded by mkn:MKAN_15770 or mmal:CKJ54_24320 or hyb:Q5W_03365 or mmal:CKJ54_02490 or aba:Acid345_0265 or cpeg:CPELA_02550 or swi:Swit_0331 or bja:bll1230 or mmal:CKJ54_06915 or cthm:CFE_0983 or mmal:CKJ54_08635 or mgi:Mflv_2071 or csa:Csal_0785 or spsy:AZE41_06170 or mav:MAV_2962 or ndk:I601_0570 or bsd:BLASA_4409 or mmal:CKJ54_09310 or mmal:CKJ54_08275 or sma:SAVERM_7259 or hyj:FHG12_14390 or mgro:FZ046_26285 or brw:GOP56_10450 or hqi:H9L05_06265 or mmal:CKJ54_19295 or mmal:CKJ54_13015 or ast:Asulf_00050 or cmi:CMM_1115 or mmal:CKJ54_02965 or sacg:FDZ84_06455 or palg:HFP57_01350 or paut:Pdca_26420 or mmal:CKJ54_03775 or mmal:CKJ54_22995 or mmal:CKJ54_08110 or bts:Btus_3057 or mmal:CKJ54_24255 or pko:PKOR_18575 or mmal:CKJ54_08270 or dwd:DSCW_59060 or dwd:DSCW_59070 or rer:RER_51740 or mmal:CKJ54_11040 or mgro:FZ046_02220 or amd:AMED_4941 or apre:CNX65_20595 or mmal:CKJ54_19130 or mmal:CKJ54_06990 or mmal:CKJ54_07300.
- Decanoyl-ACP + Malonyl-acyl-carrierprotein- <-> CO2 + 3-oxododecanoyl-acp + ACP in the cytosol. 3-oxo-dodecanoyl-[acyl-carrier protein] synthase (EC 2.3.1.179, 2.3.1.180, 2.3.1.41), encoded by cpeg:CPELA_02550 or mtj:J112_20430 or pfla:Pflav_056890 or msm:MSMEG_1204 or mmal:CKJ54_07300.
- D-3-Hydroxydodecanoyl-[acp] + NADP <-> 3-oxododecanoyl-acp + NADPH in the cytosol. 3-Oxo-Dodecanoyl-[Acyl-Carrier Protein] Reductase (EC 1.1.1.100, 2.3.1.85, 2.3.1.86), encoded by mkn:MKAN_15770 or mmal:CKJ54_24320 or hyb:Q5W_03365 or mmal:CKJ54_02490 or aba:Acid345_0265 or cpeg:CPELA_02550 or swi:Swit_0331 or bja:bll1230 or mmal:CKJ54_06915 or cthm:CFE_0983 or mmal:CKJ54_08635 or mgi:Mflv_2071 or csa:Csal_0785 or spsy:AZE41_06170 or mav:MAV_2962 or ndk:I601_0570 or bsd:BLASA_4409 or mmal:CKJ54_09310 or mmal:CKJ54_08275 or sma:SAVERM_7259 or hyj:FHG12_14390 or mgro:FZ046_26285 or lkm:EFP84_19320 or brw:GOP56_10450 or hqi:H9L05_06265 or mmal:CKJ54_19295 or mmal:CKJ54_13015 or ast:Asulf_00050 or cmi:CMM_1115 or mmal:CKJ54_02965 or sacg:FDZ84_06455 or palg:HFP57_01350 or paut:Pdca_26420 or mmal:CKJ54_03775 or mmal:CKJ54_22995 or mmal:CKJ54_08110 or bts:Btus_3057 or mmal:CKJ54_24255 or pko:PKOR_18575 or mmal:CKJ54_08270 or dwd:DSCW_59060 or dwd:DSCW_59070 or rer:RER_51740 or mmal:CKJ54_11040 or mgro:FZ046_02220 or amd:AMED_4941 or apre:CNX65_20595 or mmal:CKJ54_19130 or mmal:CKJ54_06990 or mmal:CKJ54_07300.
- H+ + Malonyl-CoA + ACP <-> CoA + Malonyl-acyl-carrierprotein- in the cytosol. FabD (EC 2.3.1.39, 2.3.1.85, 2.3.1.86), encoded by cpeg:CPELA_02550 or mmal:CKJ54_20965 or lkm:EFP84_19320 or mmal:CKJ54_09735 or mmal:CKJ54_07300.
- Octanoyl-ACP + Malonyl-acyl-carrierprotein- <-> CO2 + 3-oxodecanoyl-acp + ACP in the cytosol. 3-oxo-decanoyl-[acyl-carrier protein] synthase (EC 2.3.1.179, 2.3.1.180, 2.3.1.41), encoded by cpeg:CPELA_02550 or mtj:J112_20430 or pfla:Pflav_056890 or msm:MSMEG_1204 or mmal:CKJ54_07300.
- (R)-3-Hydroxydecanoyl-[acyl-carrier protein] + NADP <-> 3-oxodecanoyl-acp + NADPH + H+ in the cytosol. (3R)-3-Hydroxydecanoyl-[acyl-carrier-protein]:NADP+ oxidoreductase (EC 1.1.1.100, 2.3.1.85, 2.3.1.86), encoded by mkn:MKAN_15770 or mmal:CKJ54_24320 or hyb:Q5W_03365 or mmal:CKJ54_02490 or aba:Acid345_0265 or cpeg:CPELA_02550 or swi:Swit_0331 or bja:bll1230 or mmal:CKJ54_06915 or cthm:CFE_0983 or mmal:CKJ54_08635 or mgi:Mflv_2071 or csa:Csal_0785 or spsy:AZE41_06170 or mav:MAV_2962 or ndk:I601_0570 or bsd:BLASA_4409 or mmal:CKJ54_09310 or mmal:CKJ54_08275 or sma:SAVERM_7259 or hyj:FHG12_14390 or mgro:FZ046_26285 or brw:GOP56_10450 or hqi:H9L05_06265 or mmal:CKJ54_19295 or mmal:CKJ54_13015 or ast:Asulf_00050 or cmi:CMM_1115 or mmal:CKJ54_02965 or sacg:FDZ84_06455 or palg:HFP57_01350 or paut:Pdca_26420 or mmal:CKJ54_03775 or mmal:CKJ54_22995 or mmal:CKJ54_08110 or bts:Btus_3057 or mmal:CKJ54_24255 or pko:PKOR_18575 or mmal:CKJ54_08270 or dwd:DSCW_59060 or dwd:DSCW_59070 or rer:RER_51740 or mmal:CKJ54_11040 or mgro:FZ046_02220 or amd:AMED_4941 or apre:CNX65_20595 or mmal:CKJ54_19130 or mmal:CKJ54_06990 or mmal:CKJ54_07300.
- Acetyl-CoA + ACP <-> CoA + Acetyl-ACP in the cytosol. 3-oxoacyl-[acyl-carrier-protein] synthase III, beta-ketoacyl-ACP synthase III / 3-ketoacyl-acyl carrier protein synthase III (KAS III) (EC 2.3.1.179, 2.3.1.180, 2.3.1.38), encoded by cpeg:CPELA_02550 or lkm:EFP84_19320 or mmal:CKJ54_07300.
- Butyryl-ACP + Malonyl-acyl-carrierprotein- <-> CO2 + 3-Oxohexanoyl-[acp] + ACP in the cytosol. 3-oxo-hexanoyl-[acyl-carrier protein] synthase (EC 2.3.1.179, 2.3.1.180, 2.3.1.41), encoded by cpeg:CPELA_02550 or mtj:J112_20430 or pfla:Pflav_056890 or msm:MSMEG_1204 or mmal:CKJ54_07300.
- D-3-Hydroxyhexanoyl-[acp] + NADP <-> 3-Oxohexanoyl-[acp] + NADPH in the cytosol. 3-Hydroxyhexanoyl-[Acyl-Carrier Protein] Reductase (EC 1.1.1.100, 2.3.1.85, 2.3.1.86), encoded by mkn:MKAN_15770 or mmal:CKJ54_24320 or hyb:Q5W_03365 or mmal:CKJ54_02490 or aba:Acid345_0265 or cpeg:CPELA_02550 or swi:Swit_0331 or bja:bll1230 or mmal:CKJ54_06915 or cthm:CFE_0983 or mmal:CKJ54_08635 or mgi:Mflv_2071 or csa:Csal_0785 or spsy:AZE41_06170 or mav:MAV_2962 or ndk:I601_0570 or bsd:BLASA_4409 or mmal:CKJ54_09310 or mmal:CKJ54_08275 or sma:SAVERM_7259 or hyj:FHG12_14390 or mgro:FZ046_26285 or brw:GOP56_10450 or hqi:H9L05_06265 or mmal:CKJ54_19295 or mmal:CKJ54_13015 or ast:Asulf_00050 or cmi:CMM_1115 or mmal:CKJ54_02965 or sacg:FDZ84_06455 or palg:HFP57_01350 or paut:Pdca_26420 or mmal:CKJ54_03775 or mmal:CKJ54_22995 or mmal:CKJ54_08110 or bts:Btus_3057 or mmal:CKJ54_24255 or pko:PKOR_18575 or mmal:CKJ54_08270 or dwd:DSCW_59060 or dwd:DSCW_59070 or rer:RER_51740 or mmal:CKJ54_11040 or mgro:FZ046_02220 or amd:AMED_4941 or apre:CNX65_20595 or mmal:CKJ54_19130 or mmal:CKJ54_06990 or mmal:CKJ54_07300.
- H+ + Hexanoyl-ACP + Malonyl-acyl-carrierprotein- <-> CO2 + 3-oxooctanoyl-acp + ACP in the cytosol. 3-oxo-octanoyl-[acyl-carrier protein] synthase (EC 2.3.1.179, 2.3.1.180, 2.3.1.41), encoded by cpeg:CPELA_02550 or mtj:J112_20430 or pfla:Pflav_056890 or msm:MSMEG_1204 or mmal:CKJ54_07300.
- (R)-3-Hydroxyoctanoyl-[acyl-carrier protein] + NADP <-> 3-oxooctanoyl-acp + NADPH + H+ in the cytosol. (3R)-3-Hydroxyoctanoyl-[acyl-carrier-protein]:NADP+ oxidoreductase (EC 1.1.1.100, 2.3.1.85, 2.3.1.86), encoded by mkn:MKAN_15770 or mmal:CKJ54_24320 or hyb:Q5W_03365 or mmal:CKJ54_02490 or aba:Acid345_0265 or cpeg:CPELA_02550 or swi:Swit_0331 or bja:bll1230 or mmal:CKJ54_06915 or cthm:CFE_0983 or mmal:CKJ54_08635 or mgi:Mflv_2071 or csa:Csal_0785 or spsy:AZE41_06170 or mav:MAV_2962 or ndk:I601_0570 or bsd:BLASA_4409 or mmal:CKJ54_09310 or mmal:CKJ54_08275 or sma:SAVERM_7259 or hyj:FHG12_14390 or mgro:FZ046_26285 or brw:GOP56_10450 or hqi:H9L05_06265 or mmal:CKJ54_19295 or mmal:CKJ54_13015 or ast:Asulf_00050 or cmi:CMM_1115 or mmal:CKJ54_02965 or sacg:FDZ84_06455 or palg:HFP57_01350 or paut:Pdca_26420 or mmal:CKJ54_03775 or mmal:CKJ54_22995 or mmal:CKJ54_08110 or bts:Btus_3057 or mmal:CKJ54_24255 or pko:PKOR_18575 or mmal:CKJ54_08270 or dwd:DSCW_59060 or dwd:DSCW_59070 or rer:RER_51740 or mmal:CKJ54_11040 or mgro:FZ046_02220 or amd:AMED_4941 or apre:CNX65_20595 or mmal:CKJ54_19130 or mmal:CKJ54_06990 or mmal:CKJ54_07300.
- H2O + Octanoyl-ACP <-> octanoate + H+ + ACP in the cytosol. Fatty-Acyl-Acp Hydrolase (N-C8:0) (EC 3.1.2.-, 3.1.2.14), encoded by taz:TREAZ_2032.
- H2O + Decanoyl-ACP <-> Decanoate + H+ + ACP in the cytosol. Fatty-Acyl-Acp Hydrolase (N-C10:0) (EC 3.1.2.-, 3.1.2.14), encoded by taz:TREAZ_2032.
- H2O + Dodecanoyl-ACP <-> ddca + H+ + ACP in the cytosol. 3.1.2.21-RXN (EC 3.1.2.14), encoded by taz:TREAZ_2032.
- Palmitate + ATP + CoA -> PPi + AMP + H+ + Palmitoyl-CoA in the cytosol. Acyl-Coenzyme A Ligase (EC 6.2.1.3), encoded by rin:ACS15_0175 or satk:SA2016_1303 or ngf:FRF71_04410 or mmal:CKJ54_23195 or mmal:CKJ54_10130 or mmal:CKJ54_23265 or mpa:MAP_3601 or myo:OEM_14450 or halm:FCF25_08255 or css:Cst_c16740 or pdr:H681_12310 or sro:Sros_1465 or sphp:LH20_14655 or fre:Franean1_2941 or mmal:CKJ54_03605 or mva:Mvan_0943 or azm:DM194_20050 or ntp:CRH09_05320 or mmal:CKJ54_12640 or cai:Caci_4379 or mmal:CKJ54_14045 or cpau:EHF44_07285 or mmal:CKJ54_19305 or bmet:BMMGA3_02465 or salf:SMD44_04790 or mgi:Mflv_0027 or aoi:AORI_6599 or bxe:Bxe_C0867 or mmi:MMAR_1948 or rrs:RoseRS_2094 or mmal:CKJ54_08280 or pset:THL1_3625 or bxe:Bxe_A2746 or ccz:CCALI_01952 or ssal:SPISAL_07315 or dov:DSCO28_25990.
- H2CO3 + ATP + Acetyl-CoA -> Malonyl-CoA + ADP + Phosphate + H+ in the cytosol. ACCOACr (EC 6.4.1.2), encoded by dku:Desku_1654 or rbm:TEF_07015 or mmal:CKJ54_09715 or mmal:CKJ54_19670 or mtx:M943_16640 or esj:SJ05684_b54500 or mmal:CKJ54_07440.
- (R)-3-Hydroxyoctanoyl-[acyl-carrier protein] <-> (2E)-Octenoyl-[acp] + H2O in the cytosol. Fatty-Acid Synthase (EC 2.3.1.85, 2.3.1.86, 4.2.1.58), encoded by cpeg:CPELA_02550 or lkm:EFP84_19320 or mmal:CKJ54_07300.
- Octanoyl-ACP + NAD <-> NADH + H+ + (2E)-Octenoyl-[acp] in the cytosol. Trans Oct-2-Enoyl-[Acp] Reductase (EC 1.3.1.9, 2.3.1.86), encoded by cpeg:CPELA_02550 or caba:SBC2_30110 or mmal:CKJ54_11760 or mmal:CKJ54_07300.
- NADPH + H+ + (2E)-Octenoyl-[acp] <-> NADP + Octanoyl-ACP in the cytosol. Enoyl-[Acyl-Carrier-Protein] Reductase (Nadph) (N-C8:0) (EC 1.3.1.10, 1.3.1.39, 2.3.1.85), encoded by lkm:EFP84_19320 or caba:SBC2_30110.
- HMA <-> (2E)-Tetradecenoyl-[acp] + H2O in the cytosol. Fatty-Acid Synthase (EC 2.3.1.85, 2.3.1.86, 4.2.1.59), encoded by cpeg:CPELA_02550 or lkm:EFP84_19320 or mmal:CKJ54_07300.
- NAD + Myristoyl-ACP <-> NADH + 2 H+ + (2E)-Tetradecenoyl-[acp] in the cytosol. C-acyltransferase(decarboxylating, oxoacyl- and enoyl-reducing) (EC 1.3.1.9, 2.3.1.86), encoded by cpeg:CPELA_02550 or caba:SBC2_30110 or mmal:CKJ54_11760 or mmal:CKJ54_07300.
- NADP + Myristoyl-ACP <-> NADPH + 2 H+ + (2E)-Tetradecenoyl-[acp] in the cytosol. C-acyltransferase(decarboxylating, oxoacyl- and enoyl-reducing and (EC 1.3.1.10, 2.3.1.85), encoded by lkm:EFP84_19320 or caba:SBC2_30110.
- D-3-Hydroxyhexanoyl-[acp] <-> H2O + (2E)-Hexenoyl-[acp] in the cytosol. Fatty-Acid Synthase (EC 2.3.1.85, 2.3.1.86, 4.2.1.58), encoded by cpeg:CPELA_02550 or lkm:EFP84_19320 or mmal:CKJ54_07300.
- Hexanoyl-ACP + NAD <-> (2E)-Hexenoyl-[acp] + NADH + H+ in the cytosol. Trans Hex-2-Enoyl-[Acp]-Reductase (EC 1.3.1.9, 2.3.1.86), encoded by cpeg:CPELA_02550 or caba:SBC2_30110 or mmal:CKJ54_11760 or mmal:CKJ54_07300.
- NADPH + H+ + (2E)-Hexenoyl-[acp] <-> NADP + Hexanoyl-ACP in the cytosol. Enoyl-[Acyl-Carrier-Protein] Reductase (Nadph) (N-C6:0) (EC 1.3.1.10, 1.3.1.39, 2.3.1.85), encoded by lkm:EFP84_19320 or caba:SBC2_30110.
- 2 H+ + R-3-hydroxypalmitoyl-acyl-carrierprotein- <-> H2O + (2E)-Hexadecenoyl-[acp] in the cytosol. Fatty-Acid Synthase (EC 2.3.1.85, 2.3.1.86, 4.2.1.61), encoded by cpeg:CPELA_02550 or lkm:EFP84_19320 or mmal:CKJ54_07300.
- NAD + hexadecanoyl-acp <-> (2E)-Hexadecenoyl-[acp] + NADH + H+ in the cytosol. 2enoyl-acp reductase (c16:0) (EC 1.3.1.9, 2.3.1.86), encoded by cpeg:CPELA_02550 or caba:SBC2_30110 or mmal:CKJ54_11760 or mmal:CKJ54_07300.
- NADPH + H+ + (2E)-Hexadecenoyl-[acp] <-> NADP + hexadecanoyl-acp in the cytosol. Hexadecanoyl-[Acyl-Carrier Protein:Malonyl-Coa (EC 1.3.1.10, 2.3.1.85), encoded by lkm:EFP84_19320 or caba:SBC2_30110.
- (R)-3-Hydroxydecanoyl-[acyl-carrier protein] <-> H2O + H+ + (2E)-Decenoyl-[acp] in the cytosol. Fatty-Acid Synthase (EC 2.3.1.85, 2.3.1.86, 4.2.1.58), encoded by cpeg:CPELA_02550 or lkm:EFP84_19320 or mmal:CKJ54_07300.
- Decanoyl-ACP + NAD <-> (2E)-Decenoyl-[acp] + NADH + 2 H+ in the cytosol. 2enoyl-acp reductase (c10:0) (EC 1.3.1.9, 2.3.1.86), encoded by cpeg:CPELA_02550 or caba:SBC2_30110 or mmal:CKJ54_11760 or mmal:CKJ54_07300.
- NADPH + 2 H+ + (2E)-Decenoyl-[acp] <-> NADP + Decanoyl-ACP in the cytosol. Enoyl-[Acyl-Carrier-Protein] Reductase (Nadph) (N-C10:0) (EC 1.3.1.10, 2.3.1.85), encoded by lkm:EFP84_19320 or caba:SBC2_30110.
- (R)-3-Hydroxybutanoyl-[acyl-carrier protein] <-> H2O + But-2-enoyl-[acyl-carrier protein] in the cytosol. Crotonoyl-[Acyl-Carrier-Protein] Hydratase (EC 4.2.1.58), encoded by cpeg:CPELA_02550 or lkm:EFP84_19320 or mmal:CKJ54_07300.
- Butyryl-ACP + NAD <-> But-2-enoyl-[acyl-carrier protein] + NADH + 2 H+ in the cytosol. 2enoyl-acp reductase (c4:0) (EC 1.3.1.9, 2.3.1.86), encoded by cpeg:CPELA_02550 or caba:SBC2_30110 or mmal:CKJ54_11760 or mmal:CKJ54_07300.
- NADPH + 2 H+ + But-2-enoyl-[acyl-carrier protein] <-> NADP + Butyryl-ACP in the cytosol. Enoyl-[Acyl-Carrier-Protein] Reductase (Nadph) (N-C4:0) (EC 1.3.1.10), encoded by lkm:EFP84_19320 or caba:SBC2_30110.
- D-3-Hydroxydodecanoyl-[acp] <-> H2O + (2E)-Dodecenoyl-[acp] in the cytosol. Fatty-Acid Synthase (EC 2.3.1.85, 2.3.1.86, 4.2.1.58), encoded by cpeg:CPELA_02550 or lkm:EFP84_19320 or mmal:CKJ54_07300.
- NAD + Dodecanoyl-ACP <-> (2E)-Dodecenoyl-[acp] + NADH + 2 H+ in the cytosol. Trans Dodec-2-Enoyl-[Acp] Reductase (EC 1.3.1.9, 2.3.1.86), encoded by cpeg:CPELA_02550 or caba:SBC2_30110 or mmal:CKJ54_11760 or mmal:CKJ54_07300.
- NADPH + 2 H+ + (2E)-Dodecenoyl-[acp] <-> NADP + Dodecanoyl-ACP in the cytosol. Enoyl-[Acyl-Carrier-Protein] Reductase (Nadph) (N-C12:0) (EC 1.3.1.10, 1.3.1.39, 2.3.1.85), encoded by lkm:EFP84_19320 or caba:SBC2_30110.

Genes: mkn:MKAN_15770, mmal:CKJ54_24320, hyb:Q5W_03365, mmal:CKJ54_02490, aba:Acid345_0265, cpeg:CPELA_02550, swi:Swit_0331, bja:bll1230, mmal:CKJ54_06915, cthm:CFE_0983, mmal:CKJ54_08635, mgi:Mflv_2071, csa:Csal_0785, spsy:AZE41_06170, mav:MAV_2962, ndk:I601_0570, bsd:BLASA_4409, mmal:CKJ54_09310, mmal:CKJ54_08275, sma:SAVERM_7259, hyj:FHG12_14390, mgro:FZ046_26285, brw:GOP56_10450, hqi:H9L05_06265, mmal:CKJ54_19295, mmal:CKJ54_13015, ast:Asulf_00050, cmi:CMM_1115, mmal:CKJ54_02965, sacg:FDZ84_06455, palg:HFP57_01350, paut:Pdca_26420, mmal:CKJ54_03775, mmal:CKJ54_22995, mmal:CKJ54_08110, bts:Btus_3057, mmal:CKJ54_24255, pko:PKOR_18575, mmal:CKJ54_08270, dwd:DSCW_59060, dwd:DSCW_59070, rer:RER_51740, mmal:CKJ54_11040, mgro:FZ046_02220, amd:AMED_4941, apre:CNX65_20595, mmal:CKJ54_19130, mmal:CKJ54_06990, mmal:CKJ54_07300, lkm:EFP84_19320, rin:ACS15_0175, satk:SA2016_1303, ngf:FRF71_04410, mmal:CKJ54_23195, mmal:CKJ54_10130, mmal:CKJ54_23265, mpa:MAP_3601, myo:OEM_14450, halm:FCF25_08255, css:Cst_c16740, pdr:H681_12310, sro:Sros_1465, sphp:LH20_14655, fre:Franean1_2941, mmal:CKJ54_03605, mva:Mvan_0943, azm:DM194_20050, ntp:CRH09_05320, mmal:CKJ54_12640, cai:Caci_4379, mmal:CKJ54_14045, cpau:EHF44_07285, mmal:CKJ54_19305, bmet:BMMGA3_02465, salf:SMD44_04790, mgi:Mflv_0027, aoi:AORI_6599, bxe:Bxe_C0867, mmi:MMAR_1948, rrs:RoseRS_2094, mmal:CKJ54_08280, pset:THL1_3625, bxe:Bxe_A2746, ccz:CCALI_01952, ssal:SPISAL_07315, dov:DSCO28_25990, dku:Desku_1654, rbm:TEF_07015, mmal:CKJ54_09715, mmal:CKJ54_19670, mtx:M943_16640, esj:SJ05684_b54500, mmal:CKJ54_07440, mtj:J112_20430, pfla:Pflav_056890, msm:MSMEG_1204, caba:SBC2_30110, mmal:CKJ54_11760, mmal:CKJ54_20965, mmal:CKJ54_09735, taz:TREAZ_2032

Subsystem: Fatty acid biosynthesis